Pyridoxine 5'-phosphate biosynthesis in Comamonas piscis

Class: Cofactor biosynthesis. Proteins placed by automatic annotation (unreviewed entries).

Sub-pathway: pyridoxine 5'-phosphate from D-erythrose 4-phosphate
Step 3 of 5: phosphoserine transaminase (EC 2.6.1.52). Genes: serC (HS961_17435, A0A7G5EKE7)
  4-(phosphooxy)-L-threonine + 2-oxoglutarate = (R)-3-hydroxy-2-oxo-4-phosphooxybutanoate + L-glutamate [RHEA:16573]
  O-phospho-L-serine + 2-oxoglutarate = 3-phosphooxypyruvate + L-glutamate [RHEA:14329]
Step 4 of 5: 4-hydroxythreonine-4-phosphate dehydrogenase (EC 1.1.1.262). Genes: pdxA (HS961_21275, A0A7G5EME8)
  4-(phosphooxy)-L-threonine + NAD(+) = 3-amino-2-oxopropyl phosphate + CO2 + NADH [RHEA:32275]
Step 5 of 5: pyridoxine 5'-phosphate synthase (EC 2.6.99.2). Genes: pdxJ (HS961_07715, A0A7G5EFG1)
  3-amino-2-oxopropyl phosphate + 1-deoxy-D-xylulose 5-phosphate = pyridoxine 5'-phosphate + phosphate + 2 H2O + H(+) [RHEA:15265]
